CTP biosynthesis via de novo pathway in Lacticaseibacillus paracasei ATCC 334

Class: Pyrimidine metabolism. Proteins placed by automatic annotation (unreviewed entries).

Sub-pathway: CTP from UDP
Step 2 of 2: CTP synthase (glutamine hydrolyzing) (EC 6.3.4.2). Genes: pyrG (LSEI_2571, Q034S8)
  UTP + L-glutamine + ATP + H2O = CTP + L-glutamate + ADP + phosphate + 2 H(+) [RHEA:26426]
  L-glutamine + H2O = L-glutamate + NH4(+) [RHEA:15889]
  UTP + NH4(+) + ATP = CTP + ADP + phosphate + 2 H(+) [RHEA:16597]
